Organism: Paractinoplanes brasiliensis. Proteins placed by automatic annotation (unreviewed entries).

Other members. Genes: C8E87_8607 (A0A4R6JC41), C8E87_4376 (A0A4R6JWH9)

Pathway: glycosylphosphatidylinositol-anchor biosynthesis (glycolipid biosynthesis) in Paractinoplanes brasiliensis.
